Pyridoxal 5'-phosphate salvage in Permianibacter aggregans

Class: Cofactor metabolism. Proteins placed by automatic annotation (unreviewed entries).

Sub-pathway: pyridoxal 5'-phosphate from pyridoxine 5'-phosphate
Step 1 of 1: pyridoxal 5'-phosphate synthase (EC 1.4.3.5). Genes: pdxH (EV696_11033, A0A4R6UKN9)
  pyridoxine 5'-phosphate + O2 = pyridoxal 5'-phosphate + H2O2 [RHEA:15149]
  pyridoxamine 5'-phosphate + O2 + H2O = pyridoxal 5'-phosphate + H2O2 + NH4(+) [RHEA:15817]
